Lelliottia_amnigena_S32_bc32_testmultiplegenomes (TheMEMOLab/SalmonMicrobialGenomeAtlas_SMGA): ROS detoxification
Organism: Lelliottia amnigena
3 reactions and 6 genes.

reaction | equation | compartment | EC | gene rule | PMID
Superoxide Dismutase | 2 H+ + 2 superoxide -> Hydrogen peroxide + O2 | cytosol | 1.15.1.1 | Lelliottia_amnigena_S32_bc32__testmultiplegenomes.RAST.CDS.2750 or Lelliottia_amnigena_S32_bc32__testmultiplegenomes.RAST.CDS.329 or Lelliottia_amnigena_S32_bc32__testmultiplegenomes.RAST.CDS.347 | -
hydrogen peroxide reductase (thioredoxin) | Hydrogen peroxide + Reduced thioredoxin -> 2 H2O + Oxidized thioredoxin | cytosol | 1.11.1.15, 1.11.1.16 | Lelliottia_amnigena_S32_bc32__testmultiplegenomes.RAST.CDS.4322 | -
Hydrogen-Peroxide:Hydrogen-Peroxide Oxidoreductase Ec:1.11.1.6 | 2 Hydrogen peroxide -> 2 H2O + O2 | cytosol | - | Lelliottia_amnigena_S32_bc32__testmultiplegenomes.RAST.CDS.2792 or Lelliottia_amnigena_S32_bc32__testmultiplegenomes.RAST.CDS.497 | -